abscisic acid biosynthesis

Organism: Boechera stricta
Source: BstrictaCyc enzyme list, placed on PMN pathways by enzyme name (computationally predicted pathway/genome database)

Reaction steps:
1. violaxanthin => trans-neoxanthin (EC 5.3.99.9; RXN1F-155)
   enzyme: neoxanthin synthase, encoded by Bostr.26959s0200
2. trans-neoxanthin => 9'-cis-neoxanthin (EC 5.2.1; RXN-8074)
   no enzyme is linked to this step in the database
3. 9'-cis-neoxanthin + dioxygen => 2-cis,4-trans-xanthoxin + (3S,5R,6R)-3,5-dihydroxy-6,7-didehydro-5,6-dihydro-12'-apo-β-caroten-12'-al (EC 1.13.11.51; RXN-698)
   enzyme: 9-cis-epoxycarotenoid dioxygenase, encoded by Bostr.19424s0231, Bostr.15697s0305, Bostr.30275s0399, Bostr.30275s0304, Bostr.28625s0254, Bostr.20129s0274
4. 2-cis,4-trans-xanthoxin + NAD+ => (+)-cis-abscisic aldehyde + NADH + H+ (EC 1.1.1.288; 1.1.1.288-RXN)
   enzyme: xanthoxin dehydrogenase, encoded by Bostr.0556s0661, Bostr.0556s0346, Bostr.0556s0348, Bostr.6864s0078, Bostr.0124s0027
5. (+)-cis-abscisic aldehyde + H2O + dioxygen => H+ + 2-cis-abscisate + hydrogen peroxide (EC 1.2.3.14; 1.2.3.14-RXN)
   no enzyme is linked to this step in the database

Genes (12): Bostr.26959s0200, Bostr.19424s0231, Bostr.15697s0305, Bostr.30275s0399, Bostr.30275s0304, Bostr.28625s0254, Bostr.20129s0274, Bostr.0556s0661, Bostr.0556s0346, Bostr.0556s0348, Bostr.6864s0078, Bostr.0124s0027

Identifier: PWY-695
Synonyms: ABA synthesis
Pathway class: Abscisic Acid Biosynthesis
Linked pathways: 2-cis-abscisate -> abscisic acid degradation to phaseic acid -> abscisic acid degradation by glucosylation
Expected taxonomic range: Embryophyta
Evidence in the reference record: experimental
References: PMID 15862093, 12692318

Summary (from the reference record of this pathway):
Abscisic acid was initially thought to induce abscission of leaves. Now, however, abscission is known to be regulated by ethylene. Accumulation of ABA during seed development has been associated with maturation of the seed, development of desiccation tolerance and suppression of vivipary. Rapid increases of ABA has also been linked to water stress-induced closure of stomata. (Buchanan et al, Biochemistry and Molecular Biology of Plants).
